cutin biosynthesis

Organism: Saccharum spontaneum
Source: WildsugarcaneCyc enzyme list, placed on PMN pathways by enzyme name (computationally predicted pathway/genome database)

Identifier: PWY-321
Synonyms: cutin monomer biosynthesis
Pathway class: Epidermal Structures; Fatty Acid and Lipid Biosynthesis
Evidence in the reference record: experimental
References: PMID 18440267, 11493698, 17868380, 16404574

Summary (from the reference record of this pathway):
Above-ground epidermal surfaces of vascular plants are covered by a lipophilic layer known as the cuticle. The cuticle functions as a barrier to control the movement of gas, water and solute, as well as plant pathogens. Plant cuticles are composed of cutin and cuticular wax. Cutin is a polymer comprised of cutin monomers that are attached to each other by an ester linkage. Cutin monomers include C16 and C18 fatty acids and their derivatives, and glycerol. Among the fatty acid derivatives, ω-hydroxy-, polyhydroxy-, and epoxy-fatty acids are typical cutin monomers. α,ω-dicarboxylic acids are signatures of suberin (see suberin monomers biosynthesis), and are generally found in trace level in cutin. However, they count for more than 50% of cutin monomers in Arabidopsis. Among the enzymes characterized for the pathway, the Arabidopsis CYP86A8 and CYP94C1 both catalyze ω:-hydroxylation of fatty acids. However they displayed distinct substrate specificities. While, CYP86A8 was capable hydroxylate palmitate and stearate, but not expoxy fatty acids[PMID 11493698], CYP94C1 more effectively metabolized the latter[PMID 17868380]. A CYP P450 activity detected in soybean also had preference towards fatty acid epoxides.

Steps:
1. oleoyl-CoA + H2O => H+ + oleate + coenzyme A (EC 3.1.2.2; RXN-9666)
   no enzyme is linked to this step in the database
2. oleate + dioxygen + a reduced [NADPH-hemoprotein reductase] => 18-hydroxyoleate + an oxidized [NADPH-hemoprotein reductase] + H2O (EC 1.14.14.80; RXN-16400)
   enzyme: oleate 18-hydroxylase, encoded by SSPON.01G0035290-1B, SSPON.01G0035290-2C
3. 18-hydroxyoleate + NADP+ => 18-oxo-oleate + NADPH + H+ (EC 1.1.1; RXN-16416)
   enzyme: 18-hydroxyoleate dehydrogenase, encoded by SSPON.04G0006330-1P, SSPON.01G0034300-1B, SSPON.04G0006330-2P, SSPON.02G0015910-1A, SSPON.02G0015910-1T, SSPON.04G0006330-3C, SSPON.04G0006330-4D, SSPON.01G0034300-2C, SSPON.02G0015910-2B, SSPON.02G0015910-1P, SSPON.06G0021990-1B, SSPON.06G0021990-2C, SSPON.02G0015910-2T, SSPON.02G0015910-3C, SSPON.04G0006330-1A, SSPON.01G0013260-1A, SSPON.02G0015910-4D, SSPON.04G0006330-2B, SSPON.01G0013260-1P, SSPON.01G0013260-2C
4. 18-oxo-oleate + NADP+ + H2O => α,ω-9Z-octadecenedioate + NADPH + 2 H+ (EC 1.2.1; RXN-16417)
   no enzyme is linked to this step in the database
5. a hydroperoxy-fatty-acyl-[lipid] + oleate => 9,10-epoxystearate + a hydroxy-fatty-acyl-[lipid] (EC 1.11.2.3; RXN-9804)
   no enzyme is linked to this step in the database
   follows step 1
6. 9,10-epoxystearate + dioxygen + a reduced [NADPH-hemoprotein reductase] => 9,10-epoxy-18-hydroxystearate + H2O + an oxidized [NADPH-hemoprotein reductase] (EC 1.14.14.80; RXN-9805)
   no enzyme is linked to this step in the database
7. a hydroperoxy-fatty-acyl-[lipid] + 18-hydroxyoleate => 9,10-epoxy-18-hydroxystearate + a hydroxy-fatty-acyl-[lipid] (EC 1.11.2.3; RXN-1064)
   no enzyme is linked to this step in the database
   follows step 2
8. 9,10-epoxy-18-hydroxystearate + H2O => 9,10,18-trihydroxystearate (EC 3.3.2; RXN-1065)
   no enzyme is linked to this step in the database
   follows step 6
9. 9,10-epoxystearate + H2O => (9R,10S)-dihydroxystearate (EC 3.3.2; RXN-9806)
   no enzyme is linked to this step in the database
   follows step 5
10. (9R,10S)-dihydroxystearate + dioxygen + a reduced [NADPH-hemoprotein reductase] => 9,10,18-trihydroxystearate + H2O + an oxidized [NADPH-hemoprotein reductase] (EC 1.14.14.80; RXN-9807)
   no enzyme is linked to this step in the database
11. palmitoyl-CoA + H2O => H+ + palmitate + coenzyme A (EC 3.1.2.2; PALMITOYL-COA-HYDROLASE-RXN)
   enzyme: palmitoyl-CoA thioesterase, encoded by SSPON.05G0005510-1A, SSPON.03G0023930-1A, SSPON.02G0010060-1A, SSPON.05G0005510-2B, SSPON.05G0005510-3D, SSPON.02G0010060-2B, SSPON.03G0023930-3C, SSPON.03G0023930-4D
12. palmitate + dioxygen + a reduced [NADPH-hemoprotein reductase] => 16-hydroxypalmitate + an oxidized [NADPH-hemoprotein reductase] + H2O (EC 1.14.14.80; RXN-16398)
   no enzyme is linked to this step in the database
13. 16-hydroxypalmitate + NADP+ => H+ + 16-oxo-palmitate + NADPH (EC 1.1.1; RXN-9802)
   enzyme: 16-hydroxypalmitate dehydrogenase, encoded by SSPON.04G0006330-1P, SSPON.01G0034300-1B, SSPON.04G0006330-2P, SSPON.02G0015910-1A, SSPON.02G0015910-1T, SSPON.04G0006330-3C, SSPON.04G0006330-4D, SSPON.01G0034300-2C, SSPON.02G0015910-2B, SSPON.02G0015910-1P, SSPON.06G0021990-1B, SSPON.06G0021990-2C, SSPON.02G0015910-2T, SSPON.02G0015910-3C, SSPON.04G0006330-1A, SSPON.01G0013260-1A, SSPON.02G0015910-4D, SSPON.04G0006330-2B, SSPON.01G0013260-1P, SSPON.01G0013260-2C
14. 16-oxo-palmitate + NADP+ + H2O => 2 H+ + hexadecanedioate + NADPH (EC 1.2.1; RXN-9803)
   no enzyme is linked to this step in the database
15. 16-hydroxypalmitate + coenzyme A + ATP => 16-hydroxypalmitoyl-CoA + diphosphate + AMP (EC 6.2.1.3; RXN-16389)
   no enzyme is linked to this step in the database
   follows step 12
16. 16-hydroxypalmitoyl-CoA + NADPH + dioxygen + H+ => 10,16-dihydroxypalmitoyl-CoA + NADP+ + H2O (EC 1.14.13; RXN-1062)
   no enzyme is linked to this step in the database

Genes (30): SSPON.01G0035290-1B, SSPON.01G0035290-2C, SSPON.04G0006330-1P, SSPON.01G0034300-1B, SSPON.04G0006330-2P, SSPON.02G0015910-1A, SSPON.02G0015910-1T, SSPON.04G0006330-3C, SSPON.04G0006330-4D, SSPON.01G0034300-2C, SSPON.02G0015910-2B, SSPON.02G0015910-1P, SSPON.06G0021990-1B, SSPON.06G0021990-2C, SSPON.02G0015910-2T, SSPON.02G0015910-3C, SSPON.04G0006330-1A, SSPON.01G0013260-1A, SSPON.02G0015910-4D, SSPON.04G0006330-2B, SSPON.01G0013260-1P, SSPON.01G0013260-2C, SSPON.05G0005510-1A, SSPON.03G0023930-1A, SSPON.02G0010060-1A, SSPON.05G0005510-2B, SSPON.05G0005510-3D, SSPON.02G0010060-2B, SSPON.03G0023930-3C, SSPON.03G0023930-4D
